Protein translocation > endoplasmic reticulum > co-translational insertion system > SRP (signal recognition particle) receptor complex > component SR-beta
Pisum sativum, MapMan bin assignment (PLAZA 5.0)

Identifier: 23.3.1.2.2
Parent bin: Protein translocation > endoplasmic reticulum > co-translational insertion system > SRP (signal recognition particle) receptor complex

Genes assigned to this bin (4):
Psat2g102320, Psat3g172320, Psat7g182200, Psat1g056440
